DTTP biosynthesis in Zobellia galactanivorans

Class: Pyrimidine metabolism. Proteins placed by automatic annotation (unreviewed entries).

Member: thymidylate synthase (EC 2.1.1.45). Genes: thyA (zobellia_870, G0L9Y9)
  dUMP + (6R)-5,10-methylene-5,6,7,8-tetrahydrofolate = 7,8-dihydrofolate + dTMP [RHEA:12104]
